Protein ubiquitination in Chrysochromulina tobinii

Class: Protein modification. Proteins placed by automatic annotation (unreviewed entries).

Other members. Genes: Ctob_005939 (A0A0M0J714), Ctob_000737 (A0A0M0J7L0), Ctob_008201 (A0A0M0J8I2), Ctob_008203 (A0A0M0J9K2), Ctob_004745 (A0A0M0J9U9), Ctob_008961 (A0A0M0JG90), Ctob_006259 (A0A0M0JHR0), Ctob_002392 (A0A0M0JJ64), Ctob_005037 (A0A0M0JJV3), Ctob_007353 (A0A0M0JK68), Ctob_002526 (A0A0M0JNL5), Ctob_004590 (A0A0M0JQR8), Ctob_006889 (A0A0M0JUC1), Ctob_007854 (A0A0M0JUN7), Ctob_009271 (A0A0M0K1T9), Ctob_009988 (A0A0M0K1U1), Ctob_008796 (A0A0M0K2D7), Ctob_013614 (A0A0M0K2G0), Ctob_009730 (A0A0M0K3W0), Ctob_014037 (A0A0M0K5A1), Ctob_008417 (A0A0M0KBH4), Ctob_011183 (A0A0M0LBW3), Ctob_011196 (A0A0M0LP17)
